A KEGG organism pathway
Organism: Anaerocellum danielii (Prokaryotes > Bacteria > other Bacillota > Anaerocellum)
The steps and any description are KEGG's general ones. This genome's genes are matched to them by orthology.

## Genes
* SOJ16_002139: D-alanine--D-alanine ligase family protein [K01921; EC 6.3.2.4]
* alr (SOJ16_001897): alanine racemase [K01775; EC 5.1.1.1]
* murF (SOJ16_000769): UDP-N-acetylmuramoyl-tripeptide--D-alanyl-D-alanine ligase [K01929; EC 6.3.2.10]
* mraY (SOJ16_000770): phospho-N-acetylmuramoyl-pentapeptide-transferase [K01000; EC 2.7.8.13]
* murG (SOJ16_000773): undecaprenyldiphospho-muramoylpentapeptide beta-N-acetylglucosaminyltransferase [K02563; EC 2.4.1.227]

Name of this pathway: Vancomycin resistance - Anaerocellum danielii
KEGG pathway cdan01502
Class: Human Diseases > Drug resistance: antimicrobial

Vancomycin (VCM) is a glycopeptide antibiotic agent that inhibits the synthesis of peptidolgycan in the production of bacterial cell walls. It is active in most Gram-positive bacteria and acts by binding to the D-Ala-D-Ala C-terminus of pentapeptide, thus blocking the addition of subunits to the peptidoglycan backbone. The resistance to VCM was first described among enterococci in the late 1980s in Europe. Subsequently, vancomycin-resistant enteococci (VRE) have been observed in many countries. The genes encoding resistance are carried on plasmids that can tranfer themselves from cell to cell and on tranponsons that can jump from plamids to the chromosome. Up to now, at least six resistance operon types are characterized, namely VanA, VanB, VanC, VanD, VanE and VanG. The VanA and VanB operons are detected on plasmids or in the chromosome, whereas the rest are found in the chromosome. In addition, Streptomyces, which is non-pathogenic, non-glycopeptide-producing actinomycete, also shows high-level resistance to VCM. In Streptomyces, novel genes (vanK and vanJ) are characterized with no counterparts found in the resistance clusters of pathogenic bacteria. The expression of vancomycin resistance pathway is induced by the VanS-VanR two component system, and D-Ala-D-Lac or D-Ala-D-Ser dipsipeptides are formed in place of D-Ala-D-Ala dipeptide. Thus, VCM cannot bind to pentadepsipeptide[D-Lac] or pentadepsipeptide[D-Ser]. The D-Ala-D-Lac variation shows high levels of resistance to VCM, especially in VanA type, wheras the D-Ala-D-Ser variation shows low levels of resistance. The modified pepidoglycan can interact with cross-linking enzymes (PBPs), thus cell wall is successfully formed.
